Pathway: Carbapenem biosynthesis - Glaciecola sp. 4H-3-7+YE-5
KEGG pathway gag00332
Organism: Glaciecola sp. 4H-3-7+YE-5 (Prokaryotes > Bacteria > other Gammaproteobacteria > Glaciecola)
Genes are placed on KEGG's reference pathway by orthology. The organism may not use every step.
Class: Metabolism > Biosynthesis of other secondary metabolites

Carbapenems are broad-spectrum beta-lactam antibiotics, which are often considered as the antibiotics of last resort. A naturally occurring carbapenem, thienamycin, was first discovered in Streptomyces cattleya. This diagram shows how a simple carbapenem, carbapenem-3-carboxylate, is synthesized from malonyl-CoA and pyrroline-5-carboxylate. For structurally complex carbapenems, such as thienamycin, olivanic acid, epi-thienamycin and carbapenems of the OA-6129 group, uncertainty remains about the mechanism and timing for the inversion of the C-5 carbapenam bridgehead, the desaturation of the C-2/C-3 bond and the attachment of the C-2 and C-6 side chains.

## Reactions
L-Glutamate => L-Glutamyl 5-phosphate. ATP + L-Glutamate <=> ADP + L-Glutamyl 5-phosphate (R00239, EC 2.7.2.11). Catalysed by glutamate 5-kinase: Glaag_4024, Glaag_4226.
L-Glutamyl 5-phosphate => L-Glutamate 5-semialdehyde. L-Glutamate 5-semialdehyde + Orthophosphate + NADP+ <=> L-Glutamyl 5-phosphate + NADPH + H+ (R03313, EC 1.2.1.41). Catalysed by glutamate-5-semialdehyde dehydrogenase: Glaag_4023, Glaag_4225.

## Compounds on the reference map, across all species
CoA; L-Glutamate; Malonyl-CoA; L-Cysteine; L-Proline; Pantetheine; Pantetheine 4'-phosphate; L-Glutamate 5-semialdehyde; L-Glutamyl 5-phosphate; (S)-1-Pyrroline-5-carboxylate; Thienamycin; (5R)-Carbapen-2-em-3-carboxylate; Epithienamycin E; (2S,5S)-trans-Carboxymethylproline; (3S,5S)-Carbapenam-3-carboxylic acid; 8-Dehydroxythienamycin; Northienamycin; OA-6129 B1; OA-6129 B2; N-Acetylthienamycin; Epithienamycin F; OA-6129 A; OA-6129 C; MM 4550; Deacetylepithienamycin F; C20817; C20818; C20819; 2,3-Dihydrothienamycin; C20821; C20822; C20823

## Related pathways
Arginine and proline metabolism
